FMN biosynthesis in Gallibacterium genomosp. 2

Class: Cofactor biosynthesis. Proteins placed by automatic annotation (unreviewed entries).

Sub-pathway: FMN from riboflavin (ATP route)
Step 1 of 1: riboflavin kinase (EC 2.7.1.26); FAD synthase (EC 2.7.7.2). Genes: P375_08440 (A0A0A2XFC7)
  riboflavin + ATP = FMN + ADP + H(+) [RHEA:14357]
  FMN + ATP + H(+) = FAD + diphosphate [RHEA:17237]
